Prephenate biosynthesis in Acinetobacter qingfengensis

Class: Metabolic intermediate biosynthesis. Proteins placed by automatic annotation (unreviewed entries).

Sub-pathway: prephenate from chorismate
Step 1 of 1: chorismate mutase (EC 5.4.99.5); prephenate dehydratase (EC 4.2.1.51). Genes: BJI46_08495 (A0A1E7REQ7)
  chorismate = prephenate [RHEA:13897]
  prephenate + H(+) = 3-phenylpyruvate + CO2 + H2O [RHEA:21648]
